# Tryptophan metabolism - Flammeovirgaceae bacterium
KEGG pathway fbt00380
Organism: Flammeovirgaceae bacterium (Prokaryotes > Bacteria > Bacteroidota > unclassified Flammeovirgaceae)
Projected from a reference pathway through KEGG orthologs, so not all of it need apply to this organism.
Class: Metabolism > Amino acid metabolism

Tryptophan metabolism, tryptophan => kynurenine => 2-aminomuconate (module M00038, partly present)
1. L-Tryptophan => L-Formylkynurenine. L-Tryptophan + Oxygen <=> L-Formylkynurenine (R00678, EC 1.13.11.11). Catalysed by tryptophan 2,3-dioxygenase: D770_26440.
2. L-Formylkynurenine => L-Kynurenine. Reaction R01959. No gene is listed for this step.
3. L-Kynurenine => 3-Hydroxy-L-kynurenine. L-Kynurenine + Oxygen + NADPH + H+ <=> 3-Hydroxy-L-kynurenine + NADP+ + H2O (R01960, EC 1.14.13.9). Catalysed by kynurenine 3-monooxygenase: D770_12855.
4. 3-Hydroxy-L-kynurenine => 3-Hydroxyanthranilate. 3-Hydroxy-L-kynurenine + H2O <=> 3-Hydroxyanthranilate + L-Alanine (R02668, EC 3.7.1.3). Catalysed by kynureninase: D770_12850.
5. 3-Hydroxyanthranilate => 2-Amino-3-carboxymuconate semialdehyde. 3-Hydroxyanthranilate + Oxygen <=> 2-Amino-3-carboxymuconate semialdehyde (R02665, EC 1.13.11.6). Catalysed by 3-hydroxyanthranilate 3,4-dioxygenase: D770_12845.
6. 2-Amino-3-carboxymuconate semialdehyde => 2-Aminomuconate semialdehyde. Reaction R04323. No gene is listed for this step.
7. 2-Aminomuconate semialdehyde => 2-Aminomuconate. Reaction R03889. No gene is listed for this step.

Further reactions
* 3-Hydroxyanthranilate => Cinnavalininate. 2 3-Hydroxyanthranilate + 4 Oxygen <=> Cinnavalininate + 2 Superoxide + 2 Hydrogen peroxide + 2 H+ (R02670, EC 1.11.1.21, 1.11.1.6). Catalysed by catalase: D770_03590, D770_09120; catalase-peroxidase: D770_02070.
* Indole-3-acetaldehyde => Indole-3-acetate. Indole-3-acetaldehyde + NAD+ + H2O <=> Indole-3-acetate + NADH + H+ (R02678, EC 1.2.1.3). Catalysed by aldehyde dehydrogenase (NAD+): D770_16455.
* (Indol-3-yl)acetamide => Indole-3-acetate. (Indol-3-yl)acetamide + H2O <=> Indole-3-acetate + Ammonia (R03096, EC 3.5.1.4). Catalysed by amidase: D770_25305.
* L-Formylkynurenine => Formylanthranilate. L-Formylkynurenine + H2O <=> Formylanthranilate + L-Alanine (R03936, EC 3.7.1.3). Catalysed by kynureninase: D770_12850.
* L-Kynurenine => Anthranilate. L-Kynurenine + H2O <=> Anthranilate + L-Alanine (R00987, EC 3.7.1.3). Catalysed by kynureninase: D770_12850.
* 3-Hydroxykynurenamine => 4,8-Dihydroxyquinoline. 3-Hydroxykynurenamine + Oxygen <=> 4,8-Dihydroxyquinoline + Ammonia + Hydrogen peroxide (R04907, EC 1.4.3.4). Catalysed by monoamine oxidase: D770_02520.
* 2-Oxoadipate => Glutaryl-CoA. 2-Oxoadipate + CoA + NAD+ <=> Glutaryl-CoA + CO2 + NADH + H+ (R01933, EC 1.2.1.-). Catalysed by dihydrolipoyl dehydrogenase: D770_09845, D770_11135; 2-oxoglutarate dehydrogenase E2 component (dihydrolipoamide succinyltransferase): D770_06600, D770_11130.
* Glutaryl-CoA => Crotonoyl-CoA. Glutaryl-CoA + Electron-transferring flavoprotein <=> Crotonoyl-CoA + Reduced electron-transferring flavoprotein + CO2 (R02488, EC 1.3.8.6). Catalysed by glutaryl-CoA dehydrogenase: D770_26435.
* Crotonoyl-CoA => (S)-3-Hydroxybutanoyl-CoA. (S)-3-Hydroxybutanoyl-CoA <=> Crotonoyl-CoA + H2O (R03026, EC 4.2.1.17). Catalysed by enoyl-CoA hydratase: D770_07980.
* Acetoacetyl-CoA => Acetyl-CoA. 2 Acetyl-CoA <=> CoA + Acetoacetyl-CoA (R00238, EC 2.3.1.9). Catalysed by acetyl-CoA C-acetyltransferase: D770_21790.
* 5-Hydroxykynurenamine => 4,6-Dihydroxyquinoline. 5-Hydroxykynurenamine + H2O + Oxygen <=> 4,6-Dihydroxyquinoline + Ammonia + Hydrogen peroxide + H2O (R04908, EC 1.4.3.4). Catalysed by monoamine oxidase: D770_02520.
* Serotonin => 5-Hydroxyindoleacetaldehyde. Serotonin + H2O + Oxygen <=> 5-Hydroxyindoleacetaldehyde + Ammonia + Hydrogen peroxide (R02908, EC 1.4.3.4). Catalysed by monoamine oxidase: D770_02520.
* 5-Hydroxyindoleacetaldehyde => 5-Hydroxyindoleacetate. 5-Hydroxyindoleacetaldehyde + NAD+ + H2O <=> 5-Hydroxyindoleacetate + H+ + NADH (R04903, EC 1.2.1.3). Catalysed by aldehyde dehydrogenase (NAD+): D770_16455.
* Tryptamine => Indole-3-acetaldehyde. Tryptamine + H2O + Oxygen <=> Indole-3-acetaldehyde + Ammonia + Hydrogen peroxide (R02173, EC 1.4.3.4). Catalysed by monoamine oxidase: D770_02520.
